MapMan bin: External stimuli response > light > UV-B light
Species: Schrenkiella parvula
Database: MapMan bin assignment (PLAZA 5.0)
Identifier: 26.1.3
Parent bin: External stimuli response > light
Child terms with annotated genes: External stimuli response > light > UV-B light > photoreceptor (UVR8) (1); External stimuli response > light > UV-B light > transcriptional regulator (HY5) (4); External stimuli response > light > UV-B light > regulatory protein (RUP) (2)

External stimuli response > light > UV-B light > photoreceptor (UVR8) (1):
- Sp2g26920

External stimuli response > light > UV-B light > transcriptional regulator (HY5) (4):
Sp6g32300, Sp2g22110, Sp3g15740, Sp4g04910

External stimuli response > light > UV-B light > regulatory protein (RUP) (2):
Sp6g14500, Sp2g23490
